L-phenylalanine biosynthesis in Brachypodium distachyon

Class: Amino-acid biosynthesis. Proteins placed by automatic annotation (unreviewed entries).

Sub-pathway: L-phenylalanine from L-arogenate
Step 1 of 1: arogenate dehydratase (EC 4.2.1.91). Genes: LOC100821339 (I1ISZ5), LOC100842822 (I1IXE4), LOC100829551 (I1IXE5)
  L-arogenate + H(+) = L-phenylalanine + CO2 + H2O [RHEA:12536]

Sub-pathway: phenylpyruvate from prephenate
Step 1 of 1: prephenate dehydratase (EC 4.2.1.51); arogenate dehydratase (EC 4.2.1.91). Genes: LOC100835471 (I1GQU1), LOC100837724 (I1H6N8)
  prephenate + H(+) = 3-phenylpyruvate + CO2 + H2O [RHEA:21648]
  L-arogenate + H(+) = L-phenylalanine + CO2 + H2O [RHEA:12536]
